AGORA2 Vibrio furnissii CIP 102972: Transport, periplasmatic (part 2 of 2)
Organism: Vibrio furnissii CIP 102972
322 reactions.

160. glycerol-3-phosphate transport in via proton symport irreversible, periplasmatic
   Glycerol 3-phosphate [periplasm] + H+ [periplasm] → Glycerol 3-phosphate [cytosol] + H+ [cytosol]

161. Gly-Cys diffusion extracellular to periplasm
   Gly-Cys [extracellular space] ⇌ Gly-Cys [periplasm]

162. Gly-Cys ABC transporter, periplasmatic
   ATP [cytosol] + Gly-Cys [periplasm] + H2O [cytosol] → ADP [cytosol] + Gly-Cys [cytosol] + H+ [cytosol] + phosphate [cytosol]

163. Glycerol diffusion extracellular to periplasm
   Glycerol [extracellular space] ⇌ Glycerol [periplasm]

164. Glycerol Transport via Channel, periplasmatic
   Glycerol [cytosol] ⇌ Glycerol [periplasm]

165. Glycyl-L-glutamine diffusion extracellular to periplasm
   Glycyl-L-glutamine [extracellular space] ⇌ Glycyl-L-glutamine [periplasm]

166. Glycyl-L-glutamine transport via ABC system, periplasmatic
   ATP [cytosol] + Glycyl-L-glutamine [periplasm] + H2O [cytosol] → ADP [cytosol] + Glycyl-L-glutamine [cytosol] + H+ [cytosol] + phosphate [cytosol]

167. Glycyl-L-glutamate diffusion extracellular to periplasm
   Glycyl-L-glutamate [extracellular space] ⇌ Glycyl-L-glutamate [periplasm]

168. Glycyl-L-glutamate transport via ABC system, periplasmatic
   ATP [cytosol] + Glycyl-L-glutamate [periplasm] + H2O [cytosol] → ADP [cytosol] + Glycyl-L-glutamate [cytosol] + H+ [cytosol] + phosphate [cytosol]

169. Glycylleucine diffusion extracellular to periplasm
   Glycylleucine [extracellular space] ⇌ Glycylleucine [periplasm]

170. Transport of Glycylleucine by the Apical Pept1 Amino Acid Transporters, periplasmatic
   Glycylleucine [periplasm] + H+ [periplasm] → Glycylleucine [cytosol] + H+ [cytosol]

171. Glycyl-L-methionine diffusion extracellular to periplasm
   Glycyl-L-methionine [extracellular space] ⇌ Glycyl-L-methionine [periplasm]

172. Glycyl-L-methionine transport via ABC system, periplasmatic
   ATP [cytosol] + Glycyl-L-methionine [periplasm] + H2O [cytosol] → ADP [cytosol] + Glycyl-L-methionine [cytosol] + H+ [cytosol] + phosphate [cytosol]

173. Glycylphenylalanine diffusion extracellular to periplasm
   Glycylphenylalanine [extracellular space] ⇌ Glycylphenylalanine [periplasm]

174. Glycyl-L-phenylalanine transport via ABC system, periplasmatic
   ATP [cytosol] + Glycylphenylalanine [periplasm] + H2O [cytosol] → ADP [cytosol] + Glycylphenylalanine [cytosol] + H+ [cytosol] + phosphate [cytosol]

175. Glycylproline diffusion extracellular to periplasm
   Glycylproline [extracellular space] ⇌ Glycylproline [periplasm]

176. Glycyl-L-proline transport via ABC system, periplasmatic
   ATP [cytosol] + Glycylproline [periplasm] + H2O [cytosol] → ADP [cytosol] + Glycylproline [cytosol] + H+ [cytosol] + phosphate [cytosol]

177. Glycyl-L-tyrosine diffusion extracellular to periplasm
   Glycyl-L-tyrosine [extracellular space] ⇌ Glycyl-L-tyrosine [periplasm]

178. Glycyl-L-tyrosine transport via ABC system, periplasmatic
   ATP [cytosol] + Glycyl-L-tyrosine [periplasm] + H2O [cytosol] → ADP [cytosol] + Glycyl-L-tyrosine [cytosol] + H+ [cytosol] + phosphate [cytosol]

179. Glycine diffusion extracellular to periplasm
   Glycine [extracellular space] ⇌ Glycine [periplasm]

180. Glycine Reversible Transport via Proton Symport, periplasmatic
   Glycine [periplasm] + H+ [periplasm] ⇌ Glycine [cytosol] + H+ [cytosol]

181. Water diffusion extracellular to periplasm
   H2O [extracellular space] ⇌ H2O [periplasm]

182. H2O Transport via Diffusion, periplasmatic
   H2O [periplasm] ⇌ H2O [cytosol]

183. hydrogen transport, periplasmatic
   Hydrogen [cytosol] ⇌ Hydrogen [periplasm]

184. Hydrogen diffusion extracellular to periplasm
   Hydrogen [extracellular space] ⇌ Hydrogen [periplasm]

185. Hexadecanoate (n-C16:0) diffusion extracellular to periplasm
   Hexadecanoate (n-C16:0) [extracellular space] ⇌ Hexadecanoate (n-C16:0) [periplasm]

186. Hexadecanoate transport via proton symport, periplasmatic
   H+ [periplasm] + Hexadecanoate (n-C16:0) [periplasm] → H+ [cytosol] + Hexadecanoate (n-C16:0) [cytosol]

187. Mercury (Hg+2) ABC transporter, periplasmatic
   ATP [cytosol] + H2O [cytosol] + Hg2+ [cytosol] → ADP [cytosol] + H+ [cytosol] + Hg2+ [periplasm] + phosphate [cytosol]

188. Hg2+ diffusion extracellular to periplasm
   Hg2+ [extracellular space] ⇌ Hg2+ [periplasm]

189. L-histidine diffusion extracellular to periplasm
   L-histidine [extracellular space] ⇌ L-histidine [periplasm]

190. L-histidine transport via ABC system, periplasmatic, EC 3.6.3.21
   ATP [cytosol] + H2O [cytosol] + L-histidine [periplasm] → ADP [cytosol] + H+ [cytosol] + L-histidine [cytosol] + phosphate [cytosol]

191. Hypoxanthine diffusion extracellular to periplasm
   Hypoxanthine [extracellular space] ⇌ Hypoxanthine [periplasm]

192. Hypoxanthine transport irreversible, periplasmatic
   Hypoxanthine [periplasm] → Hypoxanthine [cytosol]

193. proton diffusion extracellular to periplasm
   H+ [extracellular space] ⇌ H+ [periplasm]

194. L-isoleucine diffusion extracellular to periplasm
   L-isoleucine [extracellular space] ⇌ L-isoleucine [periplasm]

195. L-isoleucine reversible transport via proton symport, periplasmatic
   H+ [periplasm] + L-isoleucine [periplasm] ⇌ H+ [cytosol] + L-isoleucine [cytosol]

196. Indole diffusion extracellular to periplasm
   Indole [extracellular space] ⇌ Indole [periplasm]

197. Indole transport via proton symport, reversible, periplasmatic
   H+ [periplasm] + Indole [periplasm] ⇌ H+ [cytosol] + Indole [cytosol]

198. Inosine diffusion extracellular to periplasm
   Inosine [extracellular space] ⇌ Inosine [periplasm]

199. Inosine Transport in via Proton Symport, Reversible, periplasmatic
   H+ [periplasm] + Inosine [periplasm] ⇌ H+ [cytosol] + Inosine [cytosol]

200. Lactulose diffusion extracellular to periplasm
   Lactulose [extracellular space] ⇌ Lactulose [periplasm]

201. Lactulose transport via proton symport, periplasmatic
   H+ [periplasm] + Lactulose [periplasm] ⇌ H+ [cytosol] + Lactulose [cytosol]

202. D-lactate diffusion extracellular to periplasm
   D-lactate [extracellular space] ⇌ D-lactate [periplasm]

203. D-Lactate Transport via Proton Symport, periplasmatic
   H+ [periplasm] + D-lactate [periplasm] ⇌ H+ [cytosol] + D-lactate [cytosol]

204. L-lactate diffusion extracellular to periplasm
   L-lactate [extracellular space] ⇌ L-lactate [periplasm]

205. L-Lactate Reversible Transport via Proton Symport, periplasmatic
   H+ [periplasm] + L-lactate [periplasm] ⇌ H+ [cytosol] + L-lactate [cytosol]

206. L-leucine diffusion extracellular to periplasm
   L-leucine [extracellular space] ⇌ L-leucine [periplasm]

207. L-leucine reversible transport via proton symport, periplasmatic
   H+ [periplasm] + L-leucine [periplasm] ⇌ H+ [cytosol] + L-leucine [cytosol]

208. L-lysine diffusion extracellular to periplasm
   L-lysine [extracellular space] ⇌ L-lysine [periplasm]

209. L-lysine transport via ABC system, periplasmatic, EC 3.6.3.21
   ATP [cytosol] + H2O [cytosol] + L-lysine [periplasm] → ADP [cytosol] + H+ [cytosol] + L-lysine [cytosol] + phosphate [cytosol]

210. L-lysine transport out via proton antiport reversible, periplasmatic
   H+ [periplasm] + L-lysine [cytosol] ⇌ H+ [cytosol] + L-lysine [periplasm]

211. Glycodeoxycholic Acid diffusion extracellular to periplasm
   Glycodeoxycholic Acid [extracellular space] ⇌ Glycodeoxycholic Acid [periplasm]

212. Maltohexaose diffusion extracellular to periplasm
   Maltohexaose [extracellular space] ⇌ Maltohexaose [periplasm]

213. maltohexaose transport via ABC system, periplasmatic
   ATP [cytosol] + H2O [cytosol] + Maltohexaose [periplasm] → ADP [cytosol] + H+ [cytosol] + Maltohexaose [cytosol] + phosphate [cytosol]

214. maltotriose diffusion extracellular to periplasm
   maltotriose [extracellular space] ⇌ maltotriose [periplasm]

215. Maltotriose transport via ABC system, periplasmatic, EC 3.6.3
   ATP [cytosol] + H2O [cytosol] + maltotriose [periplasm] → ADP [cytosol] + H+ [cytosol] + maltotriose [cytosol] + phosphate [cytosol]

216. Maltose diffusion extracellular to periplasm
   Maltose [extracellular space] ⇌ Maltose [periplasm]

217. maltose transport via ABC system, periplasmatic, EC 3.6.3.19
   ATP [cytosol] + H2O [cytosol] + Maltose [periplasm] → ADP [cytosol] + H+ [cytosol] + Maltose [cytosol] + phosphate [cytosol]

218. maltose transport via PEP:Pyr PTS, periplasmatic
   Maltose [periplasm] + Phosphoenolpyruvate [cytosol] → Maltose 6-phosphate [cytosol] + Pyruvate [cytosol]

219. (S)-malate(2-) diffusion extracellular to periplasm
   L-malate [extracellular space] ⇌ L-malate [periplasm]

220. L-malate reversible transport via proton symport, periplasmatic
   H+ [periplasm] + L-malate [periplasm] ⇌ H+ [cytosol] + L-malate [cytosol]

221. mannotriose (beta-1,4) diffusion extracellular to periplasm
   mannotriose (beta-1,4) [extracellular space] ⇌ mannotriose (beta-1,4) [periplasm]

222. mannotriose transport via ABC transporter, periplasmatic
   ATP [cytosol] + H2O [cytosol] + mannotriose (beta-1,4) [periplasm] → ADP [cytosol] + H+ [cytosol] + mannotriose (beta-1,4) [cytosol] + phosphate [cytosol]

223. L-methionyl-L-alanine diffusion extracellular to periplasm
   L-methionyl-L-alanine [extracellular space] ⇌ L-methionyl-L-alanine [periplasm]

224. L-methionyl-L-alanine transport via ABC system, periplasmatic
   ATP [cytosol] + H2O [cytosol] + L-methionyl-L-alanine [periplasm] → ADP [cytosol] + H+ [cytosol] + L-methionyl-L-alanine [cytosol] + phosphate [cytosol]

225. L-methionine-R-sulfoxide diffusion extracellular to periplasm
   L-methionine-R-sulfoxide [extracellular space] ⇌ L-methionine-R-sulfoxide [periplasm]

226. L-methionine R-oxide transport via ABC system, periplasmatic
   ATP [cytosol] + H2O [cytosol] + L-methionine-R-sulfoxide [periplasm] → ADP [cytosol] + H+ [cytosol] + L-methionine-R-sulfoxide [cytosol] + phosphate [cytosol]

227. L-Methionine Sulfoxide diffusion extracellular to periplasm
   L-Methionine Sulfoxide [extracellular space] ⇌ L-Methionine Sulfoxide [periplasm]

228. L-methionine S-oxide transport via ABC system, periplasmatic
   ATP [cytosol] + H2O [cytosol] + L-Methionine Sulfoxide [periplasm] → ADP [cytosol] + H+ [cytosol] + L-Methionine Sulfoxide [cytosol] + phosphate [cytosol]

229. D-Methionine diffusion extracellular to periplasm
   D-Methionine [extracellular space] ⇌ D-Methionine [periplasm]

230. D-methionine transport via ABC system, periplasmatic
   ATP [cytosol] + H2O [cytosol] + D-Methionine [periplasm] → ADP [cytosol] + H+ [cytosol] + D-Methionine [cytosol] + phosphate [cytosol]

231. L-methionine diffusion extracellular to periplasm
   L-methionine [extracellular space] ⇌ L-methionine [periplasm]

232. L-methionine transport via ABC system, periplasmatic
   ATP [cytosol] + H2O [cytosol] + L-methionine [periplasm] → ADP [cytosol] + H+ [cytosol] + L-methionine [cytosol] + phosphate [cytosol]

233. magnesium diffusion extracellular to periplasm
   magnesium [extracellular space] ⇌ magnesium [periplasm]

234. magnesium transport via ABC system, periplasmatic
   ATP [cytosol] + H2O [cytosol] + magnesium [periplasm] → ADP [cytosol] + H+ [cytosol] + magnesium [cytosol] + phosphate [cytosol]

235. magnesium transport in/out via permease (no H+), periplasmatic
   magnesium [cytosol] ⇌ magnesium [periplasm]

236. Mn2+ diffusion extracellular to periplasm
   Mn2+ [extracellular space] ⇌ Mn2+ [periplasm]

237. manganese transport in via proton symport, periplasmatic
   H+ [periplasm] + Mn2+ [periplasm] → H+ [cytosol] + Mn2+ [cytosol]

238. D-Mannitol diffusion extracellular to periplasm
   D-Mannitol [extracellular space] ⇌ D-Mannitol [periplasm]

239. mannitol transport via PEP:Pyr PTS, periplasmatic
   D-Mannitol [periplasm] + Phosphoenolpyruvate [cytosol] → D-Mannitol 1-phosphate [cytosol] + Pyruvate [cytosol]

240. Sodium diffusion extracellular to periplasm
   Sodium [extracellular space] ⇌ Sodium [periplasm]

241. Sodium Proton Antiporter (H:Na Is 1:1), periplasmatic
   H+ [periplasm] + Sodium [cytosol] ⇌ H+ [cytosol] + Sodium [periplasm]

242. Nitrosochloramphenicol diffusion extracellular to periplasm
   Nitrosochloramphenicol [extracellular space] ⇌ Nitrosochloramphenicol [periplasm]

243. Nitrosochloramphenicol transport, reversible, hypothetical reaction, periplasmatic
   Nitrosochloramphenicol [periplasm] ⇌ Nitrosochloramphenicol [cytosol]

244. Transport of Ammonium ion, periplasmatic
   Ammonium [periplasm] ⇌ Ammonium [cytosol]

245. Ammonium diffusion extracellular to periplasm
   Ammonium [extracellular space] ⇌ Ammonium [periplasm]

246. Nitrate diffusion extracellular to periplasm
   Nitrate [extracellular space] ⇌ Nitrate [periplasm]

247. nitrate transport via ABC system, periplasmatic, EC 3.6.3.26
   ATP [cytosol] + H2O [cytosol] + Nitrate [periplasm] → ADP [cytosol] + H+ [cytosol] + Nitrate [cytosol] + phosphate [cytosol]

248. Nitrazepam, Benzalin, Neozepam diffusion extracellular to periplasm
   Nitrazepam, Benzalin, Neozepam [extracellular space] ⇌ Nitrazepam, Benzalin, Neozepam [periplasm]

249. Nitrazepam transport, reversible, hypothetical reaction, periplasmatic
   Nitrazepam, Benzalin, Neozepam [periplasm] ⇌ Nitrazepam, Benzalin, Neozepam [cytosol]

250. O2 transport in via diffusion, periplasmatic
   O2 [periplasm] → O2 [cytosol]

251. O2 diffusion extracellular to periplasm
   O2 [extracellular space] ⇌ O2 [periplasm]

252. octadecanoate (n-C18:0) diffusion extracellular to periplasm
   octadecanoate (n-C18:0) [extracellular space] ⇌ octadecanoate (n-C18:0) [periplasm]

253. Octadecanoate transport via proton symport, periplasmatic
   H+ [periplasm] + octadecanoate (n-C18:0) [periplasm] → H+ [cytosol] + octadecanoate (n-C18:0) [cytosol]

254. Lead diffusion extracellular to periplasm
   Lead [extracellular space] ⇌ Lead [periplasm]

255. Lead (Pb+2) ABC transporter, periplasmatic
   ATP [cytosol] + H2O [cytosol] + Lead [cytosol] → ADP [cytosol] + H+ [cytosol] + Lead [periplasm] + phosphate [cytosol]

256. Protoheme diffusion extracellular to periplasm
   Protoheme [extracellular space] ⇌ Protoheme [periplasm]

257. Heme transport via ABC system, periplasmatic
   ATP [cytosol] + H2O [cytosol] + Protoheme [periplasm] → ADP [cytosol] + H+ [cytosol] + Protoheme [cytosol] + phosphate [cytosol]

258. L-phenylalanine diffusion extracellular to periplasm
   L-phenylalanine [extracellular space] ⇌ L-phenylalanine [periplasm]

259. L-phenylalanine reversible transport via proton symport, periplasmatic
   H+ [periplasm] + L-phenylalanine [periplasm] ⇌ H+ [cytosol] + L-phenylalanine [cytosol]

260. phosphate transport via ABC system, periplasmatic
   ATP [cytosol] + H2O [cytosol] + phosphate [periplasm] → ADP [cytosol] + H+ [cytosol] + 2 phosphate [cytosol]

261. PIt6b irreversible, periplasmatic
   H+ [periplasm] + phosphate [periplasm] → H+ [cytosol] + phosphate [cytosol]

262. PIt7ir, periplasmatic
   3 Sodium [periplasm] + phosphate [periplasm] → 3 Sodium [cytosol] + phosphate [cytosol]

263. hydrogenphosphate diffusion extracellular to periplasm
   phosphate [extracellular space] ⇌ phosphate [periplasm]

264. (R)-Pantothenate diffusion extracellular to periplasm
   (R)-Pantothenate [extracellular space] ⇌ (R)-Pantothenate [periplasm]

265. Pantothenate sodium symporter, periplasmatic
   Sodium [periplasm] + (R)-Pantothenate [periplasm] → Sodium [cytosol] + (R)-Pantothenate [cytosol]

266. Propionate transport via proton symport reversible, periplasmatic
   H+ [cytosol] + Propionate [cytosol] ⇌ H+ [periplasm] + Propionate [periplasm]

267. propionate diffusion extracellular to periplasm
   Propionate [extracellular space] ⇌ Propionate [periplasm]

268. Diphosphate exporter, periplasmatic
   Diphosphate [cytosol] → Diphosphate [periplasm]

269. Diphosphate diffusion extracellular to periplasm
   Diphosphate [extracellular space] ⇌ Diphosphate [periplasm]

270. Phenylpropanoate diffusion extracellular to periplasm
   Phenylpropanoate [extracellular space] ⇌ Phenylpropanoate [periplasm]

271. 3-phenylpropionate transport via proton symport, reversible, periplasmatic
   H+ [periplasm] + Phenylpropanoate [periplasm] ⇌ H+ [cytosol] + Phenylpropanoate [cytosol]

272. L-proline diffusion extracellular to periplasm
   L-proline [extracellular space] ⇌ L-proline [periplasm]

273. L-proline transport via ABC system, periplasmatic
   ATP [cytosol] + H2O [cytosol] + L-proline [periplasm] → ADP [cytosol] + H+ [cytosol] + phosphate [cytosol] + L-proline [cytosol]

274. L-Proline Reversible Transport via Proton Symport, periplasmatic
   H+ [periplasm] + L-proline [periplasm] ⇌ H+ [cytosol] + L-proline [cytosol]

275. Na+/Proline-L Symporter, periplasmatic
   Sodium [periplasm] + L-proline [periplasm] → Sodium [cytosol] + L-proline [cytosol]

276. Putrescine diffusion extracellular to periplasm
   Putrescine [extracellular space] ⇌ Putrescine [periplasm]

277. Putrescine-ABC transport, periplasmatic, EC 3.6.3.31
   ATP [cytosol] + H2O [cytosol] + Putrescine [periplasm] → ADP [cytosol] + H+ [cytosol] + phosphate [cytosol] + Putrescine [cytosol]

278. pyruvate diffusion extracellular to periplasm
   Pyruvate [extracellular space] ⇌ Pyruvate [periplasm]

279. D-ribose diffusion extracellular to periplasm
   D-ribose [extracellular space] ⇌ D-ribose [periplasm]

280. D-ribose transport via ABC system, periplasmatic, EC 3.6.3.17
   ATP [cytosol] + H2O [cytosol] + D-ribose [periplasm] → ADP [cytosol] + H+ [cytosol] + phosphate [cytosol] + D-ribose [cytosol]

281. D-ribose transport out via ABC system, periplasmatic
   ATP [cytosol] + H2O [cytosol] + D-ribose [cytosol] → ADP [cytosol] + H+ [cytosol] + phosphate [cytosol] + D-ribose [periplasm]

282. Salicin diffusion extracellular to periplasm
   Salicin [extracellular space] ⇌ Salicin [periplasm]

283. salicin transport via PEP:Pyr PTS, periplasmatic
   Phosphoenolpyruvate [cytosol] + Salicin [periplasm] → Pyruvate [cytosol] + Salicin 6-phosphate [cytosol]

284. L-serine diffusion extracellular to periplasm
   L-serine [extracellular space] ⇌ L-serine [periplasm]

285. L-serine reversible transport via proton symport, periplasmatic
   H+ [periplasm] + L-serine [periplasm] ⇌ H+ [cytosol] + L-serine [cytosol]

286. Siroheme diffusion extracellular to periplasm
   Siroheme [extracellular space] ⇌ Siroheme [periplasm]

287. Siroheme transport via ABC system, periplasmatic
   ATP [cytosol] + H2O [cytosol] + Siroheme [periplasm] → ADP [cytosol] + H+ [cytosol] + phosphate [cytosol] + Siroheme [cytosol]

288. sulfate diffusion extracellular to periplasm
   sulfate [extracellular space] ⇌ sulfate [periplasm]

289. sulfate transport in via proton symport, periplasmatic
   H+ [periplasm] + sulfate [periplasm] ⇌ H+ [cytosol] + sulfate [cytosol]

290. Spermidine diffusion extracellular to periplasm
   Spermidine [extracellular space] ⇌ Spermidine [periplasm]

291. spermidine transport via ABC system, periplasmatic, EC 3.6.3.31
   ATP [cytosol] + H2O [cytosol] + Spermidine [periplasm] → ADP [cytosol] + H+ [cytosol] + phosphate [cytosol] + Spermidine [cytosol]

292. Succinate diffusion extracellular to periplasm
   Succinate [extracellular space] ⇌ Succinate [periplasm]

293. Succintate transport via proton symport (3 H), periplasmatic
   3 H+ [periplasm] + Succinate [periplasm] → 3 H+ [cytosol] + Succinate [cytosol]

294. succinate transport via proton symport, periplasmatic
   H+ [periplasm] + Succinate [periplasm] ⇌ H+ [cytosol] + Succinate [cytosol]

295. Sucrose diffusion extracellular to periplasm
   Sucrose [extracellular space] ⇌ Sucrose [periplasm]

296. sucrose transport via PEP:Pyr PTS, periplasmatic
   Phosphoenolpyruvate [cytosol] + Sucrose [periplasm] → Pyruvate [cytosol] + Sucrose 6-phosphate [cytosol]

297. Taurine diffusion extracellular to periplasm
   Taurine [extracellular space] ⇌ Taurine [periplasm]

298. taurine transport via ABC system, periplasmatic, EC 3.6.3.36
   ATP [cytosol] + H2O [cytosol] + Taurine [periplasm] → ADP [cytosol] + H+ [cytosol] + phosphate [cytosol] + Taurine [cytosol]

299. Taurocholate diffusion extracellular to periplasm
   taurocholate [extracellular space] ⇌ taurocholate [periplasm]

300. taurochenodeoxycholate diffusion extracellular to periplasm
   taurochenodeoxycholate [extracellular space] ⇌ taurochenodeoxycholate [periplasm]

301. Taurodeoxycholic acid diffusion extracellular to periplasm
   Taurodeoxycholic acid [extracellular space] ⇌ Taurodeoxycholic acid [periplasm]

302. Thiamin diffusion extracellular to periplasm
   Thiamin [extracellular space] ⇌ Thiamin [periplasm]

303. thiamine transport via ABC system, periplasmatic
   ATP [cytosol] + H2O [cytosol] + Thiamin [periplasm] → ADP [cytosol] + H+ [cytosol] + phosphate [cytosol] + Thiamin [cytosol]

304. Thymidine diffusion extracellular to periplasm
   Thymidine [extracellular space] ⇌ Thymidine [periplasm]

305. Thymidine Transport in via Proton Symport Reversible, periplasmatic
   H+ [periplasm] + Thymidine [periplasm] ⇌ H+ [cytosol] + Thymidine [cytosol]

306. Trimethylamine N-oxide diffusion extracellular to periplasm
   Trimethylamine N-oxide [extracellular space] ⇌ Trimethylamine N-oxide [periplasm]

307. trimethylamine diffusion extracellular to periplasm
   trimethylamine [extracellular space] ⇌ trimethylamine [periplasm]

308. Trimethylamine transport via proton symport, reversible, periplasmatic
   H+ [periplasm] + trimethylamine [periplasm] ⇌ H+ [cytosol] + trimethylamine [cytosol]

309. Trehalose diffusion extracellular to periplasm
   Trehalose [extracellular space] ⇌ Trehalose [periplasm]

310. trehalose transport via PEP:Pyr PTS, periplasmatic, EC 2.7.1.69
   Phosphoenolpyruvate [cytosol] + Trehalose [periplasm] → Pyruvate [cytosol] + alpha,alpha-Trehalose 6-phosphate [cytosol]

311. tetradecanoate (n-C14:0) diffusion extracellular to periplasm
   tetradecanoate (n-C14:0) [extracellular space] ⇌ tetradecanoate (n-C14:0) [periplasm]

312. Tetradecanoate transport via proton symport, periplasmatic
   H+ [periplasm] + tetradecanoate (n-C14:0) [periplasm] → H+ [cytosol] + tetradecanoate (n-C14:0) [cytosol]

313. L-tyrosine diffusion extracellular to periplasm
   L-tyrosine [extracellular space] ⇌ L-tyrosine [periplasm]

314. L-tyrosine reversible transport via proton symport, periplasmatic
   H+ [periplasm] + L-tyrosine [periplasm] ⇌ H+ [cytosol] + L-tyrosine [cytosol]

315. uracil diffusion extracellular to periplasm
   uracil [extracellular space] ⇌ uracil [periplasm]

316. uracil transport in via proton symport, periplasmatic
   H+ [periplasm] + uracil [periplasm] → H+ [cytosol] + uracil [cytosol]

317. Uridine diffusion extracellular to periplasm
   Uridine [extracellular space] ⇌ Uridine [periplasm]

318. Uridine Transport in via Proton Symport Reversible, periplasmatic
   H+ [periplasm] + Uridine [periplasm] ⇌ H+ [cytosol] + Uridine [cytosol]

319. L-valine diffusion extracellular to periplasm
   L-valine [extracellular space] ⇌ L-valine [periplasm]

320. L-valine reversible transport via proton symport, periplasmatic
   H+ [periplasm] + L-valine [periplasm] ⇌ H+ [cytosol] + L-valine [cytosol]

321. Xanthine diffusion extracellular to periplasm
   Xanthine [extracellular space] ⇌ Xanthine [periplasm]

322. xanthine transport in via proton symport, periplasmatic
   H+ [periplasm] + Xanthine [periplasm] → H+ [cytosol] + Xanthine [cytosol]